# Benzoate degradation - Providencia zhejiangensis
KEGG pathway pzn00362
Organism: Providencia zhejiangensis (Prokaryotes > Bacteria > Enterobacteria > Providencia)
Derived from the reference map by orthology, which does not show that the pathway is active here.
Only part of this genome's gene assignments is listed here.
Class: Metabolism > Xenobiotics biodegradation and metabolism

[Reactions]
  Benzene => Phenol. Benzene + Oxygen + NADH + H+ <=> Phenol + NAD+ + H2O (R10042, EC 1.14.13.244). Catalysed by phenol/toluene 2-monooxygenase (NADH) P0/A0: ACE2AM_19350.
  Phenol => Catechol. Phenol + Oxygen + NADH + H+ <=> Catechol + NAD+ + H2O (R10043, EC 1.14.13.244). Catalysed by phenol/toluene 2-monooxygenase (NADH) P0/A0: ACE2AM_19350.
  Cyclohexane-1-carboxylate => trans-4-Hydroxycyclohexanecarboxylate. Cyclohexane-1-carboxylate + 2 Reduced ferredoxin + Oxygen + 2 H+ <=> trans-4-Hydroxycyclohexanecarboxylate + 2 Oxidized ferredoxin + H2O (R13327, EC 1.14.15.40). Catalysed by 3-phenylpropionate/trans-cinnamate dioxygenase ferredoxin reductase component: ACE2AM_12060; ferredoxin, 2Fe-2S: fdx (ACE2AM_07315).
  3-Oxoadipyl-CoA => Succinyl-CoA + Acetyl-CoA. Succinyl-CoA + Acetyl-CoA <=> CoA + 3-Oxoadipyl-CoA (R00829, EC 2.3.1.16). Catalysed by acetyl-CoA acyltransferase: fadA (ACE2AM_02770), fadI (ACE2AM_07820).
  3-Hydroxypimeloyl-CoA => 3-Oxopimeloyl-CoA. 3-Hydroxypimeloyl-CoA + NAD+ <=> 3-Oxopimeloyl-CoA + NADH + H+ (R05305, EC 1.1.1.35). Catalysed by 3-hydroxyacyl-CoA dehydrogenase / enoyl-CoA hydratase / 3-hydroxybutyryl-CoA epimerase: fadJ (ACE2AM_07825); 3-hydroxyacyl-CoA dehydrogenase / enoyl-CoA hydratase / 3-hydroxybutyryl-CoA epimerase / enoyl-CoA isomerase: fadB (ACE2AM_02775).
  3-Oxopimeloyl-CoA => Glutaryl-CoA. 3-Oxopimeloyl-CoA + CoA <=> Glutaryl-CoA + Acetyl-CoA (R05586, EC 2.3.1.16). Catalysed by acetyl-CoA acyltransferase: fadA, fadI.
  Crotonoyl-CoA => (S)-3-Hydroxybutanoyl-CoA. (S)-3-Hydroxybutanoyl-CoA <=> Crotonoyl-CoA + H2O (R03026, EC 4.2.1.17). Catalysed by enoyl-CoA hydratase: paaF (ACE2AM_00790); 3-hydroxyacyl-CoA dehydrogenase / enoyl-CoA hydratase / 3-hydroxybutyryl-CoA epimerase: fadJ; 3-hydroxyacyl-CoA dehydrogenase / enoyl-CoA hydratase / 3-hydroxybutyryl-CoA epimerase / enoyl-CoA isomerase: fadB.
  Acetoacetyl-CoA => Acetyl-CoA. 2 Acetyl-CoA <=> CoA + Acetoacetyl-CoA (R00238, EC 2.3.1.16). Catalysed by acetyl-CoA acyltransferase: fadA, fadI.
